A KEGG organism pathway
Organism: Chryseotalea sp. WA131a (Prokaryotes > Bacteria > Bacteroidota > Chryseotalea)
Genes are placed on KEGG's reference pathway by orthology. The organism may not use every step.
Only part of this genome's gene assignments is listed here.

[Genes]
rpoN (KA713_08295): RNA polymerase sigma-54 factor [K03092]

This pathway is Flagellar assembly - Chryseotalea sp. WA131a.
KEGG pathway chrw02040
Class: Cellular Processes > Cell motility
